Cell cycle organisation > DNA replication > preinitiation > MCM replicative DNA helicase complex > associated component BICE1
Avicennia marina, MapMan bin assignment (PLAZA 5.0)

Identifier: 13.2.1.2.8
Parent bin: Cell cycle organisation > DNA replication > preinitiation > MCM replicative DNA helicase complex

Genes assigned to this bin (1):
- MSTRG.16715
